Acinetobacter baumannii isolate CIP70.10

Carbohydrate-active enzymes of this genome, by CAZy family (locus or protein name [GenBank protein]).
Taxonomy ID: 470
Lineage: cellular organisms; Bacteria; Pseudomonadati; Pseudomonadota; Gammaproteobacteria; Moraxellales; Moraxellaceae; Acinetobacter; Acinetobacter calcoaceticus/baumannii complex
Glycoside Hydrolases (GH) in 14 proteins; GlycosylTransferases (GT) in 25 proteins; Carbohydrate Esterases (CE) in 3 proteins; Carbohydrate-Binding Modules (CBM) in 5 proteins

GH3
  ABCIP7010_0505 [CRL93243.1]
GH23
  ABCIP7010_2866 [CRL95574.1]
  ABCIP7010_2863 [CRL95571.1]
  ABCIP7010_3208 [CRL95895.1]
  ABCIP7010_0197 [CRL92944.1]
GH23+CBM50+CBM50+CBM50+CBM50+CBM50+CBM50+CBM50+CBM50
  ABCIP7010_1043 [CRL93766.1]
GH25
  ABCIP7010_0206 [CRL92953.1]
GH103
  ABCIP7010_2505 (MltB) [CRL95218.1]
  ABCIP7010_3674 [CRL96344.1]
GH108
  ABCIP7010_1207 [CRL93927.1]
  ABCIP7010_2562 [CRL95275.1]
GHnc
  ABCIP7010_2772 [CRL95481.1]
  ABCIP7010_2506 (RlpA) [CRL95219.1]
GT2
  ABCIP7010_0065 [CRL92819.1]
  ABCIP7010_0067 [CRL92821.1]
  ABCIP7010_2730 [CRL95440.1]
  ABCIP7010_2831 [CRL95540.1]
  ABCIP7010_0062 [CRL92816.1]
  ABCIP7010_3125 [CRL95823.1]
  ABCIP7010_0929 [CRL93652.1]
  ABCIP7010_2322 [CRL95040.1]
  ABCIP7010_2403 [CRL95121.1]
GT4
  ABCIP7010_3124 [CRL95822.1]
  ABCIP7010_3126 [CRL95824.1]
  ABCIP7010_3130 [CRL95828.1]
  ABCIP7010_0066 [CRL92820.1]
  ABCIP7010_0063 [CRL92817.1]
  ABCIP7010_0432 [CRL93170.1]
  ABCIP7010_0507 [CRL93245.1]
GT19
  ABCIP7010_1690 (LpxB) [CRL94408.1]
GT20
  ABCIP7010_0783 [CRL93512.1]
GT28
  ABCIP7010_3528 (MurG) [CRL96203.1]
GT30
  ABCIP7010_3503 [CRL96178.1]
GT51
  ABCIP7010_0978 (MtgA) [CRL93701.1]
  ABCIP7010_2471 (MrcB) [CRL95185.1]
  ABCIP7010_3385 [CRL96068.1]
GT119
  ABCIP7010_2504 (MrdB) [CRL95217.1]
  ABCIP7010_0251 (FtsW) [CRL92998.1]
CE4
  ABCIP7010_3543 [CRL96218.1]
CE4+GH153
  ABCIP7010_0928 [CRL93651.1]
CE11
  ABCIP7010_3522 (LpxC) [CRL96197.1]
CBM50
  ABCIP7010_0183 [CRL92935.1]
  ABCIP7010_2667 [CRL95377.1]
  ABCIP7010_3563 [CRL96238.1]
  ABCIP7010_0800 [CRL93529.1]